A KEGG organism pathway
Organism: Anabaena sp. WA102 (Prokaryotes > Bacteria > Cyanobacteriota > Anabaena)
Derived from the reference map by orthology, which does not show that the pathway is active here.

Reaction sequence 1 (genes listed for only part of it)
1) D-Glucose 1-phosphate => UDP-glucose. Reaction R00289. No gene is listed for this step.
2) UDP-glucose => Amylose. Reaction R00292. No gene is listed for this step.
3) From the substrate of step 1: D-Glucose 1-phosphate => ADP-glucose. ATP + D-Glucose 1-phosphate <=> Diphosphate + ADP-glucose (R00948, EC 2.7.7.27). Catalysed by glucose-1-phosphate adenylyltransferase: glgC (AA650_14310).
4) ADP-glucose => Amylose. ADP-glucose + Amylose <=> ADP + Amylose (R02421, EC 2.4.1.21). Catalysed by starch synthase: AA650_21110.
5) Amylose <=> Starch (R02110, EC 2.4.1.18). Catalysed by 1,4-alpha-glucan branching enzyme: AA650_22840; 1,4-alpha-glucan branching enzyme: AA650_16925.

Further reactions
Starch => D-Glucose 1-phosphate. Starch + Orthophosphate <=> Amylose + D-Glucose 1-phosphate (R02111, EC 2.4.1.1). Catalysed by glycogen phosphorylase: AA650_22760; 4-alpha-glucanotransferase: AA650_10800.
D-Glucose 1-phosphate => CDP-glucose. CTP + D-Glucose 1-phosphate <=> Diphosphate + CDP-glucose (R00956, EC 2.7.7.33). Catalysed by glucose-1-phosphate cytidylyltransferase: AA650_23940.
D-Glucose => D-Glucose 6-phosphate. ATP + D-Glucose <=> ADP + D-Glucose 6-phosphate (R00299, EC 2.7.1.2). Catalysed by glucokinase: AA650_14115; glucokinase: AA650_13550, AA650_22495.
D-Glucose 6-phosphate <=> D-Fructose 6-phosphate (R00771, EC 5.3.1.9). Catalysed by glucose-6-phosphate isomerase: pgi (AA650_24130).
Starch <=> Dextrin + Maltose (R02112, EC 3.2.1.133). Catalysed by cyclomaltodextrinase / maltogenic alpha-amylase / neopullulanase: AA650_15325.
Maltose => D-Glucose + Amylose. Amylose + n D-Glucose <=> n Maltose (R05196, EC 2.4.1.25). Catalysed by 4-alpha-glucanotransferase: AA650_10800.
Cyclomaltodextrin => Maltodextrin. Cyclomaltodextrin + H2O <=> Maltodextrin (R03122, EC 3.2.1.54). Catalysed by cyclomaltodextrinase / maltogenic alpha-amylase / neopullulanase: AA650_15325.
Maltodextrin => Maltose. Maltodextrin + H2O <=> Maltose (R11262, EC 3.2.1.133). Catalysed by cyclomaltodextrinase / maltogenic alpha-amylase / neopullulanase: AA650_15325.
UDP-glucose => Sucrose 6'-phosphate. UDP-glucose + D-Fructose 6-phosphate <=> UDP + Sucrose 6'-phosphate (R00766, EC 2.4.1.14). Catalysed by sucrose-phosphate synthase: AA650_11585.
Sucrose 6'-phosphate => Sucrose. Sucrose 6'-phosphate + H2O <=> Sucrose + Orthophosphate (R00805, EC 3.1.3.24). Catalysed by sucrose-6-phosphatase: AA650_15310, AA650_21190.
D-Fructose => D-Fructose 6-phosphate. ATP + D-Fructose <=> ADP + D-Fructose 6-phosphate (R00760, EC 2.7.1.4). Catalysed by fructokinase: AA650_22050.
D-Fructose + UDP-glucose => Sucrose. UDP-glucose + D-Fructose <=> UDP + Sucrose (R00806, EC 2.4.1.13). Catalysed by sucrose synthase: AA650_01555.

Compounds on the reference map, across all species
UDP-glucose; D-Glucose; D-Fructose 6-phosphate; Sucrose; D-Glucose 6-phosphate; D-Fructose; D-Glucose 1-phosphate; Cellobiose; Maltose; Isomaltose; Starch; Dextran; GDP-glucose; ADP-glucose; CDP-glucose; beta-D-Glucose 1-phosphate; alpha,alpha'-Trehalose 6-phosphate; Amylose; Dextrin; Cellulose; beta-D-Glucoside; 1,3-beta-D-Glucan; Cyclomaltodextrin; alpha,alpha-Trehalose; alpha-D-Glucose 1,6-bisphosphate; Levanbiose; Cellodextrin; Maltodextrin; Sucrose 6'-phosphate; Maltose 6'-phosphate; (2,1-beta-D-Fructosyl)n; 6-Phospho-beta-D-glucosyl-(1,4)-D-glucose; 3-Ketosucrose; Levan; 1-alpha-D-[(1->4)-alpha-D-Glucosyl](n-1)-alpha-D-glucopyranoside; Sucrose 6-phosphate; alpha-Maltose 1-phosphate

This pathway is Starch and sucrose metabolism - Anabaena sp. WA102.
KEGG pathway awa00500
Class: Metabolism > Carbohydrate metabolism

Modules complete in this genome
Glycogen biosynthesis, glucose-1P => glycogen/starch (M00854)

Related pathways
Glycolysis / Gluconeogenesis; Amino sugar and nucleotide sugar metabolism
